Pathway: Pyrimidine metabolism - Halorubrum ruber
KEGG pathway hss00240
Organism: Halorubrum ruber (Prokaryotes > Archaea > Methanobacteriota > Halorubrum)
The steps and any description are KEGG's general ones. This genome's genes are matched to them by orthology.
Class: Metabolism > Nucleotide metabolism

[De novo pyrimidine biosynthesis, glutamine (+ PRPP) => UMP (module M00051, complete in this genome)]
1. L-Glutamine => Carbamoyl phosphate. 2 ATP + L-Glutamine + HCO3- + H2O <=> 2 ADP + Orthophosphate + L-Glutamate + Carbamoyl phosphate (R00575, EC 6.3.5.5). Catalysed by carbamoyl-phosphate synthase large subunit: carB (J7656_07320); carbamoyl-phosphate synthase small subunit: carA (J7656_03355).
2. Carbamoyl phosphate => N-Carbamoyl-L-aspartate. Carbamoyl phosphate + L-Aspartate <=> Orthophosphate + N-Carbamoyl-L-aspartate (R01397, EC 2.1.3.2). Catalysed by aspartate carbamoyltransferase catalytic subunit: pyrB (J7656_08130); aspartate carbamoyltransferase regulatory subunit: J7656_08135.
3. N-Carbamoyl-L-aspartate <=> (S)-Dihydroorotate. (S)-Dihydroorotate + H2O <=> N-Carbamoyl-L-aspartate (R01993, EC 3.5.2.3). Catalysed by dihydroorotase: J7656_05165.
4. (S)-Dihydroorotate <=> Orotate. (S)-Dihydroorotate + Quinone <=> Orotate + Hydroquinone (R01868, EC 1.3.5.2). Catalysed by dihydroorotate dehydrogenase: J7656_01185.
5. Orotate + 5-Phospho-alpha-D-ribose 1-diphosphate <=> Orotidine 5'-phosphate. Orotidine 5'-phosphate + Diphosphate <=> Orotate + 5-Phospho-alpha-D-ribose 1-diphosphate (R01870, EC 2.4.2.10). Catalysed by orotate phosphoribosyltransferase: J7656_14120.
6. Orotidine 5'-phosphate => UMP. Orotidine 5'-phosphate <=> UMP + CO2 (R00965, EC 4.1.1.23). Catalysed by orotidine-5'-phosphate decarboxylase: pyrF (J7656_06445).

[Pyrimidine deoxyribonucleotide biosynthesis, UDP => dTTP (module M00938, complete in this genome)]
1. UDP => dUDP. dUDP + Thioredoxin disulfide + H2O <=> Thioredoxin + UDP (R02018, EC 1.17.4.1). Catalysed by ribonucleoside-diphosphate reductase alpha chain: J7656_01950, J7656_03150; ribonucleoside-diphosphate reductase beta chain: J7656_01945.
2. dUDP <=> dUTP. ATP + dUDP <=> ADP + dUTP (R02331, EC 2.7.4.6). Catalysed by nucleoside-diphosphate kinase: ndk (J7656_05725).
3. dUTP => dUMP. dUTP + H2O <=> dUMP + Diphosphate (R02100, EC 3.6.1.23). Catalysed by dUTP diphosphatase: J7656_00645.
4. dUMP => dTMP. dUMP + 5,10-Methylenetetrahydrofolate <=> Dihydrofolate + dTMP (R02101, EC 2.1.1.45). Catalysed by thymidylate synthase: thyA (J7656_05465).
5. dTMP => dTDP. ATP + dTMP <=> ADP + dTDP (R02094, EC 2.7.4.9). Catalysed by dTMP kinase: J7656_06470.
6. dTDP <=> dTTP. ATP + dTDP <=> ADP + dTTP (R02093, EC 2.7.4.6). Catalysed by nucleoside-diphosphate kinase: ndk.

[Pyrimidine ribonucleotide biosynthesis, UMP => UDP/UTP,CDP/CTP (module M00052, complete in this genome)]
1. UMP <=> UDP. ATP + UMP <=> ADP + UDP (R00158, EC 2.7.4.22). Catalysed by uridylate kinase: J7656_03205.
2. UDP <=> UTP. ATP + UDP <=> ADP + UTP (R00156, EC 2.7.4.6). Catalysed by nucleoside-diphosphate kinase: ndk.
3. UTP => CTP. ATP + UTP + Ammonia <=> ADP + Orthophosphate + CTP (R00571, EC 6.3.4.2). Catalysed by CTP synthase: J7656_02345. Alternatively: ATP + UTP + L-Glutamine + H2O <=> ADP + Orthophosphate + CTP + L-Glutamate (R00573, EC 6.3.4.2). Catalysed by CTP synthase: J7656_02345.
4. CTP <=> CDP. ATP + CDP <=> ADP + CTP (R00570, EC 2.7.4.6). Catalysed by nucleoside-diphosphate kinase: ndk.

[Deoxyribonucleotide biosynthesis, ADP/GDP/CDP/UDP => dATP/dGTP/dCTP/dUTP (module M00053, complete in this genome)]
1. ADP => dADP. dADP + Thioredoxin disulfide + H2O <=> Thioredoxin + ADP (R02017, EC 1.17.4.1). Catalysed by ribonucleoside-diphosphate reductase alpha chain: J7656_01950, J7656_03150; ribonucleoside-diphosphate reductase beta chain: J7656_01945.
2. dADP => dATP. ATP + dADP <=> ADP + dATP (R01137, EC 2.7.4.6). Catalysed by nucleoside-diphosphate kinase: ndk.
3. New starting compound: GDP => dGDP. dGDP + Thioredoxin disulfide + H2O <=> GDP + Thioredoxin (R02019, EC 1.17.4.1). Catalysed by ribonucleoside-diphosphate reductase alpha chain: J7656_01950, J7656_03150; ribonucleoside-diphosphate reductase beta chain: J7656_01945.
4. dGDP => dGTP. ATP + dGDP <=> ADP + dGTP (R01857, EC 2.7.4.6). Catalysed by nucleoside-diphosphate kinase: ndk.
5. New starting compound: CDP => dCDP. dCDP + Thioredoxin disulfide + H2O <=> Thioredoxin + CDP (R02024, EC 1.17.4.1). Catalysed by ribonucleoside-diphosphate reductase alpha chain: J7656_01950, J7656_03150; ribonucleoside-diphosphate reductase beta chain: J7656_01945.
6. dCDP <=> dCTP. ATP + dCDP <=> ADP + dCTP (R02326, EC 2.7.4.6). Catalysed by nucleoside-diphosphate kinase: ndk.
7. New starting compound: UDP => dUDP. Reaction R02018 (J7656_01950, J7656_03150, J7656_01945), as in step 1 of module M00938.
8. dUDP <=> dUTP. Reaction R02331 (ndk), as in step 2 of module M00938.

[Further reactions]
* 3-Ureidopropionate => beta-Alanine. 3-Ureidopropionate + H2O <=> beta-Alanine + CO2 + Ammonia (R00905, EC 3.5.1.6). Catalysed by beta-ureidopropionase / N-carbamoyl-L-amino-acid hydrolase: J7656_07595.
* (R)-3-Ureidoisobutyrate => (R)-3-Amino-2-methylpropanoate. (R)-3-Ureidoisobutyrate + H2O <=> (R)-3-Amino-2-methylpropanoate + CO2 + Ammonia (R04666, EC 3.5.1.6). Catalysed by beta-ureidopropionase / N-carbamoyl-L-amino-acid hydrolase: J7656_07595.
* Uracil => UMP. UMP + Diphosphate <=> Uracil + 5-Phospho-alpha-D-ribose 1-diphosphate (R00966, EC 2.4.2.9). Catalysed by uracil phosphoribosyltransferase: upp (J7656_01480).
* UMP => Uridine. UMP + H2O <=> Uridine + Orthophosphate (R00963, EC 3.1.3.5). Catalysed by 5'/3'-nucleotidase: surE (J7656_03360), surE (J7656_08220); 5'-nucleotidase / UDP-sugar diphosphatase: J7656_07925.
* Uridine => UMP. ATP + Uridine <=> ADP + UMP (R00964, EC 2.7.1.48). Catalysed by uridine kinase: udk (J7656_07050).
* Uridine => UMP. UTP + Uridine <=> UDP + UMP (R00967). Catalysed by uridine kinase: udk.
* Uridine => UMP. GTP + Uridine <=> GDP + UMP (R00968, EC 2.7.1.48). Catalysed by uridine kinase: udk.
* Uridine => UMP. ITP + Uridine <=> IDP + UMP (R00970). Catalysed by uridine kinase: udk.
* Uridine <=> Uracil. Uridine + Orthophosphate <=> Uracil + alpha-D-Ribose 1-phosphate (R01876, EC 2.4.2.3). Catalysed by uridine phosphorylase: J7656_12500.
* Uridine => UMP. dGTP + Uridine <=> dGDP + UMP (R01880). Catalysed by uridine kinase: udk.
* Uridine => UMP. dTTP + Uridine <=> dTDP + UMP (R02097). Catalysed by uridine kinase: udk.
* Uridine => UMP. dCTP + Uridine <=> dCDP + UMP (R02327). Catalysed by uridine kinase: udk.
* Uridine => UMP. dUTP + Uridine <=> dUDP + UMP (R02332). Catalysed by uridine kinase: udk.
* dUMP => dUDP. ATP + dUMP <=> ADP + dUDP (R02098, EC 2.7.4.9). Catalysed by dTMP kinase: J7656_06470.
* dUMP => Deoxyuridine. dUMP + H2O <=> Deoxyuridine + Orthophosphate (R02102, EC 3.1.3.5). Catalysed by 5'/3'-nucleotidase: surE; 5'-nucleotidase / UDP-sugar diphosphatase: J7656_07925.
* Deoxyuridine => dUMP. ATP + Deoxyuridine <=> ADP + dUMP (R02099, EC 2.7.1.21). Catalysed by thymidine kinase: J7656_06995.
* Deoxyuridine <=> Uracil. Deoxyuridine + Orthophosphate <=> Uracil + 2-Deoxy-D-ribose 1-phosphate (R02484, EC 2.4.2.3). Catalysed by uridine phosphorylase: J7656_12500.
* dTMP => Thymidine. dTMP + H2O <=> Thymidine + Orthophosphate (R01569, EC 3.1.3.5). Catalysed by 5'/3'-nucleotidase: surE; 5'-nucleotidase / UDP-sugar diphosphatase: J7656_07925.
* Thymidine => dTMP. ATP + Thymidine <=> ADP + dTMP (R01567, EC 2.7.1.21). Catalysed by thymidine kinase: J7656_06995.
* Cytidine => CMP. ATP + Cytidine <=> ADP + CMP (R00513, EC 2.7.1.48). Catalysed by uridine kinase: udk.
* CMP => Cytidine. CMP + H2O <=> Cytidine + Orthophosphate (R00511, EC 3.1.3.5). Catalysed by 5'/3'-nucleotidase: surE; 5'-nucleotidase / UDP-sugar diphosphatase: J7656_07925.
* Cytidine => CMP. UTP + Cytidine <=> UDP + CMP (R00516). Catalysed by uridine kinase: udk.
* CMP <=> CDP. ATP + CMP <=> ADP + CDP (R00512, EC 2.7.4.25). Catalysed by CMP/dCMP kinase: J7656_06080, J7656_08750.
* dCMP => Deoxycytidine. dCMP + H2O <=> Deoxycytidine + Orthophosphate (R01664, EC 3.1.3.5). Catalysed by 5'/3'-nucleotidase: surE; 5'-nucleotidase / UDP-sugar diphosphatase: J7656_07925.
* dCMP <=> dCDP. ATP + dCMP <=> ADP + dCDP (R01665, EC 2.7.4.25). Catalysed by CMP/dCMP kinase: J7656_06080, J7656_08750.
* 2'-Deoxy-5-hydroxymethylcytidine-5'-diphosphate => 2'-Deoxy-5-hydroxymethylcytidine-5'-triphosphate. 2'-Deoxy-5-hydroxymethylcytidine-5'-diphosphate + ATP <=> 2'-Deoxy-5-hydroxymethylcytidine-5'-triphosphate + ADP (R00139, EC 2.7.4.6). Catalysed by nucleoside-diphosphate kinase: ndk.
* Deoxycytidine => Deoxyuridine. Deoxycytidine + H2O <=> Deoxyuridine + Ammonia (R02485, EC 3.5.4.5). Catalysed by cytidine deaminase: cdd (J7656_12495).
* dCTP => dUTP. dCTP + H2O <=> dUTP + Ammonia (R02325, EC 3.5.4.13). Catalysed by dCTP deaminase: J7656_12930.
* Cytidine => CMP. GTP + Cytidine <=> GDP + CMP (R00517, EC 2.7.1.48). Catalysed by uridine kinase: udk.
* Cytidine => CMP. dATP + Cytidine <=> dADP + CMP (R01548). Catalysed by uridine kinase: udk.
* Cytidine => Uridine. Cytidine + H2O <=> Uridine + Ammonia (R01878, EC 3.5.4.5). Catalysed by cytidine deaminase: cdd.
* Cytidine => CMP. dGTP + Cytidine <=> dGDP + CMP (R02091). Catalysed by uridine kinase: udk.
* Cytidine => CMP. dCTP + Cytidine <=> dCDP + CMP (R02371). Catalysed by uridine kinase: udk.
* Cytidine => CMP. dUTP + Cytidine <=> dUDP + CMP (R02372). Catalysed by uridine kinase: udk.
* 3'-UMP => Uridine. 3'-UMP + H2O <=> Uridine + Orthophosphate (R01877, EC 3.1.3.6). Catalysed by 5'/3'-nucleotidase: surE.
* 3'-CMP => Cytidine. 3'-CMP + H2O <=> Cytidine + Orthophosphate (R02370, EC 3.1.3.6). Catalysed by 5'/3'-nucleotidase: surE.

[Modules complete in this genome]
* De novo pyrimidine biosynthesis, glutamine (+ PRPP) => UMP (M00051)
* Pyrimidine ribonucleotide biosynthesis, UMP => UDP/UTP,CDP/CTP (M00052)
* Deoxyribonucleotide biosynthesis, ADP/GDP/CDP/UDP => dATP/dGTP/dCTP/dUTP (M00053)
* Pyrimidine deoxyribonucleotide biosynthesis, UDP => dTTP (M00938)
* Pentose bisphosphate pathway (nucleoside degradation), archaea, nucleoside/NMP => 3-PGA/glycerone phosphate (M00968)
